A KEGG organism pathway
Organism: Rhodovastum atsumiense (Prokaryotes > Bacteria > Alphaproteobacteria > Rhodovastum)
Genes are placed on KEGG's reference pathway by orthology. The organism may not use every step.

Reaction sequence 1 (genes listed for only part of it):
1. L-Leucine <=> 4-Methyl-2-oxopentanoate. L-Leucine + 2-Oxoglutarate <=> 4-Methyl-2-oxopentanoate + L-Glutamate (R01090, EC 2.6.1.42). Catalysed by branched-chain amino acid aminotransferase: RHOA_0023, ilvE (RHOA_1564).
2. 4-Methyl-2-oxopentanoate + Enzyme N6-(lipoyl)lysine => [Dihydrolipoyllysine-residue (2-methylpropanoyl)transferase] S-(3-methylbutanoyl)dihydrolipoyllysine. 4-Methyl-2-oxopentanoate + Thiamin diphosphate <=> 3-Methyl-1-hydroxybutyl-ThPP + CO2 (R07601, EC 1.2.4.4). Catalysed by 2-oxoisovalerate dehydrogenase E1 component subunit alpha: bkdA (RHOA_5604); 2-oxoisovalerate dehydrogenase E1 component subunit beta: bkdA (RHOA_5603). Then: 3-Methyl-1-hydroxybutyl-ThPP + Enzyme N6-(lipoyl)lysine <=> [Dihydrolipoyllysine-residue (2-methylpropanoyl)transferase] S-(3-methylbutanoyl)dihydrolipoyllysine + Thiamin diphosphate (R07602, EC 1.2.4.4). Catalysed by 2-oxoisovalerate dehydrogenase E1 component subunit alpha: bkdA; 2-oxoisovalerate dehydrogenase E1 component subunit beta: bkdA.
3. [Dihydrolipoyllysine-residue (2-methylpropanoyl)transferase] S-(3-methylbutanoyl)dihydrolipoyllysine => 3-Methylbutanoyl-CoA + Enzyme N6-(dihydrolipoyl)lysine. 3-Methylbutanoyl-CoA + Enzyme N6-(dihydrolipoyl)lysine <=> CoA + [Dihydrolipoyllysine-residue (2-methylpropanoyl)transferase] S-(3-methylbutanoyl)dihydrolipoyllysine (R04097, EC 2.3.1.168). Catalysed by 2-oxoisovalerate dehydrogenase E2 component (dihydrolipoyl transacylase): bkdB (RHOA_5602).
4. Enzyme N6-(dihydrolipoyl)lysine => Enzyme N6-(lipoyl)lysine. Enzyme N6-(dihydrolipoyl)lysine + NAD+ <=> Enzyme N6-(lipoyl)lysine + NADH + H+ (R07618, EC 1.8.1.4). Catalysed by dihydrolipoyl dehydrogenase: lpdA (RHOA_1184), lpd (RHOA_1882), lpd (RHOA_6052).
5. From the product of step 3: 3-Methylbutanoyl-CoA => 3-Methylcrotonyl-CoA. 3-Methylbutanoyl-CoA + FAD <=> 3-Methylcrotonyl-CoA + FADH2 (R04095, EC 1.3.8.4, 1.3.8.7). Catalysed by acyl-CoA dehydrogenase: RHOA_2057; isovaleryl-CoA dehydrogenase: mmgC (RHOA_5438).
6. 3-Methylcrotonyl-CoA => 3-Methylglutaconyl-CoA. ATP + 3-Methylcrotonyl-CoA + HCO3- <=> ADP + Orthophosphate + 3-Methylglutaconyl-CoA (R04138, EC 6.4.1.4). Catalysed by 3-methylcrotonyl-CoA carboxylase alpha subunit: pccA (RHOA_5440); 3-methylcrotonyl-CoA carboxylase beta subunit: accD (RHOA_5439).
7. 3-Methylglutaconyl-CoA <=> (S)-3-Hydroxy-3-methylglutaryl-CoA. Reaction R02085. No gene is listed for this step.
8. (S)-3-Hydroxy-3-methylglutaryl-CoA => Acetoacetate. (S)-3-Hydroxy-3-methylglutaryl-CoA <=> Acetyl-CoA + Acetoacetate (R01360, EC 4.1.3.4). Catalysed by hydroxymethylglutaryl-CoA lyase: liuE (RHOA_5441).

Reaction sequence 2 (genes listed for only part of it):
1. Propanoyl-CoA => (S)-Methylmalonyl-CoA. Reaction R01859. No gene is listed for this step.
2. (S)-Methylmalonyl-CoA <=> (R)-Methylmalonyl-CoA. (R)-Methylmalonyl-CoA <=> (S)-Methylmalonyl-CoA (R02765, EC 5.1.99.1). Catalysed by methylmalonyl-CoA/ethylmalonyl-CoA epimerase: epi (RHOA_2181).
3. (R)-Methylmalonyl-CoA <=> Succinyl-CoA (R00833, EC 5.4.99.2). Catalysed by methylmalonyl-CoA mutase: RHOA_2173, scpA (RHOA_2174).

Further reactions:
* 3-Methyl-2-oxobutanoic acid + Thiamin diphosphate => 2-Methyl-1-hydroxypropyl-ThPP. 3-Methyl-2-oxobutanoic acid + Thiamin diphosphate <=> 2-Methyl-1-hydroxypropyl-ThPP + CO2 (R07599, EC 1.2.4.4). Catalysed by 2-oxoisovalerate dehydrogenase E1 component subunit alpha: bkdA; 2-oxoisovalerate dehydrogenase E1 component subunit beta: bkdA.
* 2-Methyl-1-hydroxypropyl-ThPP + Enzyme N6-(lipoyl)lysine <=> [Dihydrolipoyllysine-residue (2-methylpropanoyl)transferase] S-(2-methylpropanoyl)dihydrolipoyllysine + Thiamin diphosphate (R07600, EC 1.2.4.4). Catalysed by 2-oxoisovalerate dehydrogenase E1 component subunit alpha: bkdA; 2-oxoisovalerate dehydrogenase E1 component subunit beta: bkdA.
* (S)-3-Methyl-2-oxopentanoic acid + Thiamin diphosphate => 2-Methyl-1-hydroxybutyl-ThPP. (S)-3-Methyl-2-oxopentanoic acid + Thiamin diphosphate <=> 2-Methyl-1-hydroxybutyl-ThPP + CO2 (R07603, EC 1.2.4.4). Catalysed by 2-oxoisovalerate dehydrogenase E1 component subunit alpha: bkdA; 2-oxoisovalerate dehydrogenase E1 component subunit beta: bkdA.
* Enzyme N6-(lipoyl)lysine + 2-Methyl-1-hydroxybutyl-ThPP => [Dihydrolipoyllysine-residue (2-methylpropanoyl)transferase] S-(2-methylbutanoyl)dihydrolipoyllysine + Thiamin diphosphate. 2-Methyl-1-hydroxybutyl-ThPP + Enzyme N6-(lipoyl)lysine <=> [Dihydrolipoyllysine-residue (2-methylpropanoyl)transferase] S-(2-methylbutanoyl)dihydrolipoyllysine + Thiamin diphosphate (R07604, EC 1.2.4.4). Catalysed by 2-oxoisovalerate dehydrogenase E1 component subunit alpha: bkdA; 2-oxoisovalerate dehydrogenase E1 component subunit beta: bkdA.
* [Dihydrolipoyllysine-residue (2-methylpropanoyl)transferase] S-(2-methylbutanoyl)dihydrolipoyllysine => (S)-2-Methylbutanoyl-CoA + Enzyme N6-(dihydrolipoyl)lysine. (S)-2-Methylbutanoyl-CoA + Enzyme N6-(dihydrolipoyl)lysine <=> CoA + [Dihydrolipoyllysine-residue (2-methylpropanoyl)transferase] S-(2-methylbutanoyl)dihydrolipoyllysine (R03174, EC 2.3.1.168). Catalysed by 2-oxoisovalerate dehydrogenase E2 component (dihydrolipoyl transacylase): bkdB.
* (S)-2-Methylbutanoyl-CoA => 2-Methylbut-2-enoyl-CoA. (S)-2-Methylbutanoyl-CoA + Acceptor <=> 2-Methylbut-2-enoyl-CoA + Reduced acceptor (R03172, EC 1.3.8.1, 1.3.8.7). Catalysed by butyryl-CoA dehydrogenase: mmgC (RHOA_2123); acyl-CoA dehydrogenase: RHOA_2057.
* 2-Methylbut-2-enoyl-CoA => (2S,3S)-3-Hydroxy-2-methylbutanoyl-CoA. (2S,3S)-3-Hydroxy-2-methylbutanoyl-CoA <=> 2-Methylbut-2-enoyl-CoA + H2O (R04204, EC 4.2.1.17). Catalysed by enoyl-CoA hydratase: fadB (RHOA_1907).
* 2-Methylacetoacetyl-CoA => Propanoyl-CoA + Acetyl-CoA. Propanoyl-CoA + Acetyl-CoA <=> CoA + 2-Methylacetoacetyl-CoA (R00927, EC 2.3.1.16). Catalysed by acetyl-CoA acyltransferase: fadA (RHOA_0397), fadA (RHOA_5871).
* Acetyl-CoA <=> Acetoacetyl-CoA. 2 Acetyl-CoA <=> CoA + Acetoacetyl-CoA (R00238, EC 2.3.1.16, 2.3.1.9). Catalysed by acetyl-CoA C-acetyltransferase: fadA, yqeF (RHOA_0500), yqeF (RHOA_1703), thlA (RHOA_2124), yhfS (RHOA_4952), bktB (RHOA_5898), yqeF (RHOA_6056); acetyl-CoA acyltransferase: fadA.
* [Dihydrolipoyllysine-residue (2-methylpropanoyl)transferase] S-(2-methylpropanoyl)dihydrolipoyllysine => 2-Methylpropanoyl-CoA + Enzyme N6-(dihydrolipoyl)lysine. 2-Methylpropanoyl-CoA + Enzyme N6-(dihydrolipoyl)lysine <=> CoA + [Dihydrolipoyllysine-residue (2-methylpropanoyl)transferase] S-(2-methylpropanoyl)dihydrolipoyllysine (R02662, EC 2.3.1.168). Catalysed by 2-oxoisovalerate dehydrogenase E2 component (dihydrolipoyl transacylase): bkdB.
* 2-Methylpropanoyl-CoA => 2-Methylprop-2-enoyl-CoA. 2-Methylpropanoyl-CoA + Acceptor <=> 2-Methylprop-2-enoyl-CoA + Reduced acceptor (R02661, EC 1.3.8.1, 1.3.8.7). Catalysed by butyryl-CoA dehydrogenase: mmgC; acyl-CoA dehydrogenase: RHOA_2057.
* 2-Methylprop-2-enoyl-CoA => (S)-3-Hydroxyisobutyryl-CoA. 2-Methylprop-2-enoyl-CoA + H2O <=> (S)-3-Hydroxyisobutyryl-CoA (R04224, EC 4.2.1.17). Catalysed by enoyl-CoA hydratase: fadB.
* (S)-3-Hydroxyisobutyrate <=> (S)-Methylmalonate semialdehyde. (S)-3-Hydroxyisobutyrate + NAD+ <=> (S)-Methylmalonate semialdehyde + NADH + H+ (R05066, EC 1.1.1.31). Catalysed by 3-hydroxyisobutyrate dehydrogenase: RHOA_5143, mmsB (RHOA_5682).
* (S)-Methylmalonate semialdehyde => Methylmalonate. (S)-Methylmalonate semialdehyde + NAD+ + H2O <=> Methylmalonate + NADH + H+ (R03869, EC 1.2.1.3). Catalysed by aldehyde dehydrogenase (NAD+): pchA (RHOA_0011).
* Methylmalonate => (R)-Methylmalonyl-CoA. Methylmalonate + CoA + ATP <=> (R)-Methylmalonyl-CoA + AMP + Diphosphate (R03383, EC 6.2.1.-). Catalysed by malonyl-CoA/methylmalonyl-CoA synthetase: RHOA_4298.
* 3-Methylcrotonyl-CoA <=> 3-Hydroxyisovaleryl-CoA. 3-Hydroxyisovaleryl-CoA <=> 3-Methylcrotonyl-CoA + H2O (R04137, EC 4.2.1.17). Catalysed by enoyl-CoA hydratase: fadB.
* Acetoacetate <=> Acetoacetyl-CoA. Succinyl-CoA + Acetoacetate <=> Succinate + Acetoacetyl-CoA (R00410, EC 2.8.3.5). Catalysed by 3-oxoacid CoA-transferase subunit A: atoD (RHOA_2097); 3-oxoacid CoA-transferase subunit B: atoA (RHOA_2096).
* Acetoacetate => Acetoacetyl-CoA. ATP + Acetoacetate + CoA <=> AMP + Diphosphate + Acetoacetyl-CoA (R01357, EC 6.2.1.16). Catalysed by acetoacetyl-CoA synthetase: RHOA_1250, acsA (RHOA_3614), RHOA_5827.
* L-Valine <=> 3-Methyl-2-oxobutanoic acid. L-Valine + 2-Oxoglutarate <=> 3-Methyl-2-oxobutanoic acid + L-Glutamate (R01214, EC 2.6.1.42). Catalysed by branched-chain amino acid aminotransferase: RHOA_0023, ilvE.
* 2-Methyl-3-oxopropanoate => Propanoyl-CoA. 2-Methyl-3-oxopropanoate + CoA + NAD+ <=> Propanoyl-CoA + CO2 + NADH + H+ (R00922, EC 1.2.1.27). Catalysed by malonate-semialdehyde dehydrogenase (acetylating) / methylmalonate-semialdehyde dehydrogenase: bauC (RHOA_3846), bauC (RHOA_5765).
* L-Isoleucine <=> (S)-3-Methyl-2-oxopentanoic acid. L-Isoleucine + 2-Oxoglutarate <=> (S)-3-Methyl-2-oxopentanoic acid + L-Glutamate (R02199, EC 2.6.1.42). Catalysed by branched-chain amino acid aminotransferase: RHOA_0023, ilvE.
* L-3-Aminoisobutanoate <=> (S)-Methylmalonate semialdehyde. L-Alanine + (S)-Methylmalonate semialdehyde <=> Pyruvate + L-3-Aminoisobutanoate (R04187, EC 2.6.1.18). Catalysed by beta-alanine--pyruvate transaminase: aptA (RHOA_5766).
* L-3-Aminoisobutanoate <=> (S)-Methylmalonate semialdehyde. L-3-Aminoisobutanoate + 2-Oxoglutarate <=> (S)-Methylmalonate semialdehyde + L-Glutamate (R04188, EC 2.6.1.22). Catalysed by 4-aminobutyrate aminotransferase / (S)-3-amino-2-methylpropionate transaminase / 5-aminovalerate transaminase: puuE (RHOA_1308), puuE (RHOA_4281).

Compounds on the reference map, across all species:
Acetyl-CoA; Thiamin diphosphate; Succinyl-CoA; Propanoyl-CoA; L-Leucine; 3-Methyl-2-oxobutanoic acid; Acetoacetate; L-Valine; 4-Methyl-2-oxopentanoate; Acetoacetyl-CoA; 2-Methyl-3-oxopropanoate; (S)-3-Hydroxy-3-methylglutaryl-CoA; L-Isoleucine; 2-Methylpropanoyl-CoA; (S)-3-Methyl-2-oxopentanoic acid; (S)-Methylmalonyl-CoA; (R)-3-Amino-2-methylpropanoate; (R)-Methylmalonyl-CoA; Methylmalonate; 3-Methylbutanoyl-CoA; 3-Methylcrotonyl-CoA; 3-Methylglutaconyl-CoA; L-3-Aminoisobutanoate; 2-Methylacetoacetyl-CoA; 2-Methylbut-2-enoyl-CoA; 2-Methylprop-2-enoyl-CoA; (2S,3S)-3-Hydroxy-2-methylbutanoyl-CoA; Branched chain fatty acid; 3-Hydroxyisovaleryl-CoA; (S)-3-Hydroxyisobutyryl-CoA; (S)-3-Hydroxyisobutyrate; (S)-Methylmalonate semialdehyde; Enzyme N6-(lipoyl)lysine; Enzyme N6-(dihydrolipoyl)lysine; 3-Methyl-1-hydroxybutyl-ThPP; [Dihydrolipoyllysine-residue (2-methylpropanoyl)transferase] S-(3-methylbutanoyl)dihydrolipoyllysine; 2-Methyl-1-hydroxypropyl-ThPP; [Dihydrolipoyllysine-residue (2-methylpropanoyl)transferase] S-(2-methylpropanoyl)dihydrolipoyllysine; 2-Methyl-1-hydroxybutyl-ThPP; [Dihydrolipoyllysine-residue (2-methylpropanoyl)transferase] S-(2-methylbutanoyl)dihydrolipoyllysine; (S)-2-Methylbutanoyl-CoA; 3-Hydroxyisovalerate

Name of this pathway: Valine, leucine and isoleucine degradation - Rhodovastum atsumiense
KEGG pathway rap00280
Class: Metabolism > Amino acid metabolism

Related pathways:
* Citrate cycle (TCA cycle); Pyrimidine metabolism; Valine, leucine and isoleucine biosynthesis; Propanoate metabolism; Terpenoid backbone biosynthesis
